# Escherichia coli LD26-1

Carbohydrate-active enzymes of this genome, by CAZy family (locus or protein name [GenBank protein]).
Taxonomy ID: 562
Lineage: cellular organisms; Bacteria; Pseudomonadati; Pseudomonadota; Gammaproteobacteria; Enterobacterales; Enterobacteriaceae; Escherichia
Glycoside Hydrolases (GH) in 50 proteins; GlycosylTransferases (GT) in 42 proteins; Carbohydrate Esterases (CE) in 5 proteins; Carbohydrate-Binding Modules (CBM) in 8 proteins

GH1 (4): GUU86_04150 [QHJ60137.1]; GUU86_09735 (AscB) [QHJ61139.1]; GUU86_15195 (AscB) [QHJ62140.1]; GUU86_10700 [QHJ61312.1]
GH2 (3): GUU86_04435 (UidA) [QHJ60191.1]; GUU86_20610 [QHJ63126.1]; GUU86_11920 (EbgA) [QHJ61531.1]
GH3 (2): GUU86_01890 (NagZ) [QHJ59730.1]; GUU86_07055 (BglX) [QHJ60659.1]
GH4 (3): GUU86_05040 [QHJ60302.1]; GUU86_17240 (MelA) [QHJ62500.1]; GUU86_14985 (fragment) [QHJ62102.1]
GH8 (1): GUU86_14160 (BcsZ) [QHJ61950.1]
GH13 (4): GUU86_02855 [QHJ59904.1]; GUU86_05980 (AmyA) [QHJ60475.1]; GUU86_17870 (TreC) [QHJ62620.1]; GUU86_14380 (MalS) [QHJ61989.1]
GH23 (4): GUU86_02235 (EmtA) [QHJ59796.1]; GUU86_09045 (MltF) [QHJ61030.1]; GUU86_11050 (MltC) [QHJ63648.1]; GUU86_18585 (SltY) [QHJ62754.1]
GH23+CBM50+CBM50 (1): GUU86_19690 (MltD) [QHJ62955.1]
GH24 (3): GUU86_03180 [QHJ59964.1]; GUU86_22760 [QHJ63512.1]; GUU86_00525 [QHJ63544.1]
GH25 (1): GUU86_06905 [QHJ60630.1]
GH31 (2): GUU86_16010 (YihQ) [QHJ62281.1]; GUU86_14840 (YicI) [QHJ62076.1]
GH32 (1): GUU86_08085 [QHJ60855.1]
GH37 (2): GUU86_02255 (TreA) [QHJ59800.1]; GUU86_14100 (TreF) [QHJ61938.1]
GH38 (1): GUU86_22365 (MngB) [QHJ63448.1]
GH63 (1): GUU86_11940 [QHJ61535.1]
GH65 (1): GUU86_02890 (YcjT) [QHJ59911.1]
GH73 (1): GUU86_01765 (FlgJ) [QHJ59705.1]
GH77 (1): GUU86_13550 (MalQ) [QHJ61840.1]
GH102 (1): GUU86_10210 (MltA) [QHJ61228.1]
GH103 (1): GUU86_09660 (MltB) [QHJ61124.1]
GH104 (1): GUU86_20075 [QHJ63028.1]
GH127 (1): GUU86_14455 [QHJ62004.1]
GH186 (2): GUU86_01605 (MdoG) [QHJ63554.1]; GUU86_03550 [QHJ60032.1]
GHnc (5): GUU86_10420 [QHJ61264.1]; GUU86_24455 [QHJ64026.1]; GUU86_14375 [QHJ61988.1]; GUU86_23800 [QHJ63890.1]; GUU86_01840 (YceG) [QHJ59720.1]
GT1 (1): GUU86_24720 (IroB) [QHJ64059.1]
GT2 (10): GUU86_06570 [QHJ60569.1]; GUU86_06560 [QHJ60567.1]; GUU86_07615 (ArnC) [QHJ60764.1]; GUU86_06680 (WcaE) [QHJ60589.1]; GUU86_06700 (WcaA) [QHJ60593.1]; GUU86_01610 (MdoH) [QHJ59675.1]; GUU86_20690 [QHJ63140.1]; GUU86_14645 (WaaH) [QHJ62039.1]; GUU86_14170 (BcsA) [QHJ61952.1]; GUU86_14680 [QHJ62046.1]
GT4 (5): GUU86_06655 (WcaI) [QHJ60585.1]; GUU86_06580 [QHJ60570.1]; GUU86_06625 (WcaL) [QHJ60579.1]; GUU86_06555 [QHJ60566.1]; GUU86_14710 [QHJ62052.1]
GT5 (1): GUU86_13625 (GlgA) [QHJ61853.1]
GT8 (3): GUU86_14685 [QHJ62047.1]; GUU86_14695 [QHJ62049.1]; GUU86_14700 (WaaO) [QHJ62050.1]
GT9 (3): GUU86_14715 (RfaQ) [QHJ62053.1]; GUU86_14665 (RfaF) [QHJ62043.1]; GUU86_14670 (RfaC) [QHJ62044.1]
GT19 (1): GUU86_19535 (LpxB) [QHJ62931.1]
GT20 (1): GUU86_05820 (OtsA) [QHJ60448.1]
GT26 (1): GUU86_15580 (RffM) [QHJ62208.1]
GT28 (1): GUU86_19080 (MurG) [QHJ62845.1]
GT30 (1): GUU86_14720 [QHJ62054.1]
GT35 (2): GUU86_13555 (MalP) [QHJ61841.1]; GUU86_13620 [QHJ61852.1]
GT51 (4): GUU86_08850 (PbpC) [QHJ60992.1]; GUU86_19375 (MrcB) [QHJ62901.1]; GUU86_12610 (MtgA) [QHJ61662.1]; GUU86_13440 (MrcA) [QHJ61818.1]
GT56 (1): GUU86_15570 (RffT) [QHJ62206.1]
GT83 (1): GUU86_07630 (ArnT) [QHJ60767.1]
GT119 (2): GUU86_21895 (MrdB) [QHJ63371.1]; GUU86_19075 (FtsW) [QHJ62844.1]
GT120 (1): GUU86_15575 (WzyE) [QHJ62207.1]
GT121 (1): GUU86_14675 [QHJ62045.1]
GTnc (2): GUU86_06690 (WcaC) [QHJ60591.1]; GUU86_21535 (NrfB) [QHJ63301.1]
CE8 (1): GUU86_22575 [QHJ63480.1]
CE9 (2): GUU86_22090 (NagA) [QHJ63400.1]; GUU86_12230 (NagA) [QHJ61591.1]
CE11 (1): GUU86_19110 (LpxC) [QHJ62851.1]
CEnc (1): GUU86_18150 [QHJ62673.1]
CBM34+GH13 (1): GUU86_20870 (MalZ) [QHJ63173.1]
CBM48+GH13 (2): GUU86_13640 (GlgB) [QHJ61856.1]; GUU86_13635 (GlgX) [QHJ61855.1]
CBM50 (4): GUU86_05625 (MepM) [QHJ60411.1]; GUU86_09485 (KbP) [QHJ61094.1]; GUU86_09890 (NlpD) [QHJ61169.1]; GUU86_10515 [QHJ61278.1]